Path2Models BMID000000140432: Phenylalanine, tyrosine and tryptophan biosynthesis
Organism: Geobacillus kaustophilus (strain HTA426)
30 reactions and 42 genes.
The model assigns no subsystems; reactions are grouped by the KEGG pathway of their KEGG reaction, so a group may be only a fragment of its pathway. Arrows are two-way because the pipeline did not curate directions.

- H2O + D-glyceraldehyde 3-phosphate + L-tryptophan zwitterion <-> L-serine + (1S,2R)-1-C-(indol-3-yl)glycerol 3-phosphate(2-) in the intracellular. L-serine hydro-lyase [adding 1-C-(indol-3-yl)glycerol 3-phosphate; L-tryptophan and glyceraldehyde-3-phosphate-forming] (EC 4.2.1.20), encoded by GK2102 or GK2199 or GK2200 or MetaCyc_GJO7_2190_MONOMER or MetaCyc_GJO7_2294_MONOMER or MetaCyc_GJO7_2295_MONOMER.
- indole + D-glyceraldehyde 3-phosphate <-> (1S,2R)-1-C-(indol-3-yl)glycerol 3-phosphate(2-) in the intracellular. (1S,2R)-1-C-(indol-3-yl)glycerol 3-phosphate D-glyceraldehyde-3-phosphate-lyase (EC 4.1.2.8, 4.2.1.20), encoded by GK2199 or MetaCyc_GJO7_2190_MONOMER or MetaCyc_GJO7_2294_MONOMER or MetaCyc_GJO7_2295_MONOMER.
- H(+) + 1-(2-carboxylatophenylamino)-1-deoxy-D-ribulose 5-phosphate(3-) <-> CO(2) + H2O + (1S,2R)-1-C-(indol-3-yl)glycerol 3-phosphate(2-) in the intracellular. 1-(2-Carboxyphenylamino)-1-deoxy-D-ribulose-5-phosphate carboxy-lyase(cyclizing) (EC 4.1.1.48), encoded by GK2202 or MetaCyc_GJO7_2297_MONOMER.
- H(+) + prephenate <-> CO(2) + H2O + keto-phenylpyruvate in the intracellular. prephenate hydro-lyase (decarboxylating; phenylpyruvate-forming) (EC 1.3.1.12, 4.2.1.51, 4.2.1.91), encoded by GK2604 or MetaCyc_GJO7_2699_MONOMER.
- H(+) + L-arogenate(1-) <-> CO(2) + H2O + L-phenylalanine in the intracellular. L-arogenate hydro-lyase (decarboxylating; L-phenylalanine-forming) (EC 4.2.1.51, 4.2.1.91), encoded by GK2604.
- prephenate + NAD(+) <-> NADH(2-) + CO(2) + 3-(4-hydroxyphenyl)pyruvate in the intracellular. Prephenate:NAD+ oxidoreductase(decarboxylating) (EC 1.3.1.12, 1.3.1.43, 1.3.1.52), encoded by GK2197 or MetaCyc_GJO7_2292_MONOMER.
- 2-oxoglutarate + L-tyrosine zwitterion <-> 3-(4-hydroxyphenyl)pyruvate + L-glutamate in the intracellular. L-tyrosine:2-oxoglutarate aminotransferase (EC 2.6.1.1, 2.6.1.5, 2.6.1.57, 2.6.1.9), encoded by GK2172 or GK2198.
- H2O + L-tyrosine zwitterion + NAD(+) <-> H(+) + NADH(2-) + NH4(+) + 3-(4-hydroxyphenyl)pyruvate in the intracellular. L-Tyrosine:NAD+ oxidoreductase (deaminating) (EC 1.4.1.20), encoded by GK2031.
- CO(2) + 3-(4-hydroxyphenyl)pyruvate + NADPH <-> NADP(+) + prephenate in the intracellular. Prephenate:NADP+ oxidoreductase(decarboxylating) (EC 1.3.1.13, 1.3.1.43), encoded by GK2197.
- H(+) + NADPH + 3-Dehydroshikimate <-> NADP(+) + shikimate in the intracellular. Shikimate:NADP+ 3-oxidoreductase (EC 1.1.1.25, 1.1.1.282), encoded by GK2524 or MetaCyc_GJO7_2619_MONOMER.
- H(+) + 3-phosphoshikimate + ADP <-> ATP + shikimate in the intracellular. ATP:shikimate 3-phosphotransferase (EC 2.7.1.71), encoded by GK2056 or MetaCyc_GJO7_2144_MONOMER.
- 3-Dehydroshikimate + pyrroloquinoline quinol(3-) <-> pyrroloquinoline quinone + shikimate in the intracellular. Shikimate:pyrroloquinoline-quinone 3-oxidoreductase (EC 1.1.5.8, 1.1.99.25), encoded by GK2524.
- H(+) + NADH(2-) + 3-Dehydroshikimate <-> shikimate + NAD(+) in the intracellular. shikimate:NAD+ 3-oxidoreductase (EC 1.1.1.-, 1.1.1.25, 1.1.1.282), encoded by GK2524.
- H2O + NAD(+) + L-phenylalanine <-> H(+) + NADH(2-) + NH4(+) + keto-phenylpyruvate in the intracellular. L-phenylalanine:NAD+ oxidoreductase (deaminating) (EC 1.4.1.20, 1.4.1.9), encoded by GK2031 or GK2172 or GK2198 or MetaCyc_GJO7_2119_MONOMER.
- H(+) + anthranilate + H2O + pyruvate <-> NH4(+) + chorismate(2-) in the intracellular. chorismate pyruvate-lyase (amino-accepting; anthranilate-forming) (EC 4.1.3.27), encoded by GK2204.
- chorismate(2-) + phosphate <-> 5-O-(1-carboxylatovinyl)-3-phosphonatoshikimate in the intracellular. 5-O-(1-Carboxyvinyl)-3-phosphoshikimate phosphate-lyase (chorismate-forming) (EC 4.2.3.5), encoded by GK2207 or MetaCyc_GJO7_2302_MONOMER.
- 3-phosphoshikimate + phosphoenolpyruvate <-> 5-O-(1-carboxylatovinyl)-3-phosphonatoshikimate + phosphate in the intracellular. Phosphoenolpyruvate:3-phosphoshikimate 5-O-(1-carboxyvinyl)-transferase (EC 2.5.1.19), encoded by GK2196 or MetaCyc_GJO7_2291_MONOMER.
- H(+) + anthranilate + pyruvate + L-glutamate <-> chorismate(2-) + L-glutamine zwitterion in the intracellular. Chorismate pyruvate-lyase (amino-accepting) (EC 4.1.3.27), encoded by GK2204 or MetaCyc_GJO7_2299_MONOMER.
- chorismate(2-) <-> prephenate in the intracellular. Chorismate pyruvatemutase (EC 5.4.99.5), encoded by GK2205 or GK2605 or GK2811 or MetaCyc_GJO7_2300_MONOMER.
- H2O + dioxygen + L-phenylalanine <-> NH4(+) + keto-phenylpyruvate + hydrogen peroxide in the intracellular. L-Phenylalanine:oxygen oxidoreductase (deaminating) (EC 1.4.3.2), encoded by GK2031 or GK2172 or GK2198.
- H(+) + H2O + dioxygen + L-tyrosine zwitterion <-> H(+) + NH4(+) + 3-(4-hydroxyphenyl)pyruvate + hydrogen peroxide in the intracellular. L-Tyrosine:oxygen oxidoreductase (deaminating) (EC 1.4.3.2), encoded by GK2172 or GK2198.
- pyruvate + L-tyrosine zwitterion <-> 3-(4-hydroxyphenyl)pyruvate + L-alanine zwitterion in the intracellular. L-tyrosine:pyruvate aminotransferase (EC 2.6.1.58), encoded by GK2172 or GK2198.
- pyruvate + L-phenylalanine <-> keto-phenylpyruvate + L-alanine zwitterion in the intracellular. L-phenylalanine:pyruvate aminotransferase (EC 2.6.1.58), encoded by GK2031 or GK2172 or GK2198.
- 2-oxoglutarate + L-phenylalanine <-> keto-phenylpyruvate + L-glutamate in the intracellular. L-Phenylalanine:2-oxoglutarate aminotransferase (EC 2.6.1.1, 2.6.1.24, 2.6.1.42, 2.6.1.5, 2.6.1.57, 2.6.1.58, 2.6.1.60, 2.6.1.7, 2.6.1.9), encoded by GK2198 or GK2172 or GK2031 or MetaCyc_GJO7_423_MONOMER or MetaCyc_GJO7_1866_MONOMER or MetaCyc_GJO7_2267_MONOMER.
- H2O + L-tryptophan zwitterion <-> indole + L-serine in the intracellular. L-serine hydro-lyase (adding indole; L-tryptophan-forming) (EC 4.2.1.122, 4.2.1.20), encoded by GK2102 or GK2200 or GK2199 or MetaCyc_GJO7_2190_MONOMER or MetaCyc_GJO7_2294_MONOMER or MetaCyc_GJO7_2295_MONOMER.
- H2O + D-erythrose 4-phosphate(2-) + phosphoenolpyruvate <-> 7-phospho-2-dehydro-3-deoxy-D-arabino-heptonate + phosphate in the intracellular. Phosphoenolpyruvate:D-erythrose-4-phosphate C-(1-carboxyvinyl)transferase (phosphate hydrolysing, 2-carboxy-2-oxoethyl-forming) (EC 2.5.1.54, 4.1.2.15), encoded by GK2811 or MetaCyc_GJO7_2906_MONOMER.
- (-)-3-dehydroquinate + phosphate <-> 7-phospho-2-dehydro-3-deoxy-D-arabino-heptonate in the intracellular. 2-Dehydro-3-deoxy-D-arabino-heptonate 7-phosphate phosphate-lyase (cyclyzing) (EC 4.2.3.4, 4.6.1.3), encoded by GK2206 or MetaCyc_GJO7_2301_MONOMER.
- anthranilate + 5-phosphoribosyl diphosphate <-> diphosphate(3-) + N-(5-phosphonato-beta-D-ribosyl)anthranilate in the intracellular. N-(5-Phospho-D-ribosyl)anthranilate:pyrophosphate phosphoribosyl-transferase (EC 2.4.2.18), encoded by GK2203 or MetaCyc_GJO7_2298_MONOMER.
- N-(5-phosphonato-beta-D-ribosyl)anthranilate <-> 1-(2-carboxylatophenylamino)-1-deoxy-D-ribulose 5-phosphate(3-) in the intracellular. N-(5-Phospho-beta-D-ribosyl)anthranilate ketol-isomerase (EC 5.3.1.24), encoded by GK2201 or MetaCyc_GJO7_2296_MONOMER.
- H2O + 3-Dehydroshikimate <-> (-)-3-dehydroquinate in the intracellular. 3-Dehydroquinate hydro-lyase (EC 4.2.1.10), encoded by GK2057 or MetaCyc_GJO7_2145_MONOMER.